A KEGG organism pathway
Organism: Azospira inquinata (Prokaryotes > Bacteria > Betaproteobacteria > Azospira)
Genes are placed on KEGG's reference pathway by orthology. The organism may not use every step.
Only part of this genome's gene assignments is listed here.

Reactions:
UDP-glucose <=> UDP-glucuronate. UDP-glucose + H2O + 2 NAD+ <=> UDP-glucuronate + 2 NADH + 2 H+ (R00286, EC 1.1.1.22). Catalysed by UDPglucose 6-dehydrogenase: Azoinq_13290.
D-Glucose 1-phosphate => UDP-glucose. UTP + D-Glucose 1-phosphate <=> Diphosphate + UDP-glucose (R00289, EC 2.7.7.9). Catalysed by UTP--glucose-1-phosphate uridylyltransferase: galU (Azoinq_00245).
D-Ribulose 5-phosphate <=> D-Xylulose 5-phosphate (R01529, EC 5.1.3.1). Catalysed by ribulose-phosphate 3-epimerase: rpe (Azoinq_04145).
D-Ribulose 1-phosphate <=> Glycerone phosphate + Glycolaldehyde (R12696, EC 4.1.2.17). Catalysed by L-fuculose-phosphate aldolase: Azoinq_10605.

The pathway described above: Pentose and glucuronate interconversions - Azospira inquinata
KEGG pathway aiq00040
Class: Metabolism > Carbohydrate metabolism
